MapMan bin: Cell cycle organisation > mitosis and meiosis > sister chromatid separation > cohesin dissociation > separase (ESP1)
Species: Glycine max
Database: MapMan bin assignment (PLAZA 5.0)
Identifier: 13.3.4.4.3
Parent bin: Cell cycle organisation > mitosis and meiosis > sister chromatid separation > cohesin dissociation

Genes assigned to this bin (2):
- LOC100791010 (separase)
- LOC100805306 (separase)
